TNFSF11
Organism: Gallus gallus

Receptors in cell-cell communication lists:
LGR4: listed by ConnectomeDB2025; inferred from the human pair; PMID 27064449
TNFRSF11A: listed by ConnectomeDB2025; inferred from the human pair; PMID 11581298, 9367155